Organism: Mus musculus (translated from human by orthology)

Regulation collected from pathway and interaction resources:
1. Mta1 (Metastasis-associated protein MTA1) inhibits [this gene product] [ACSN, SPIKE; PMID 15576399, 17666529, 19923891, 20682799, 21734722, 22290435, 22761862]
2. Pax6 (Paired box protein Pax-6) activates [this gene product] [HPRD, SPIKE; PMID 11069920, 11069887, 12072567]
3. Tle5 (TLE family member 5) inhibits [this gene product] [HPRD, Lit-BM-17, SIGNOR, SPIKE; PMID 12050133, 12441302, 16713569]
4. Tle1 (Transducin-like enhancer protein 1) activates [this gene product] [HPRD, Lit-BM-17, SIGNOR, SPIKE; PMID 12441302]
5. Pax6 (Paired box protein Pax-6) induces transcription of [this gene product] [ExTRI, Pavlidis2021, TRRUST, DoRothEA confidence D; PMID 11554737, 12072567]
6. Msx2 (Homeobox protein MSX-2) represses transcription of [this gene product] [ExTRI, NTNU.Curated; PMID 11554737]
7. Mta1 (Metastasis-associated protein MTA1) represses transcription of [this gene product] [ExTRI, GEREDB, NTNU.Curated; PMID 17666527]
8. Prox1 (Prospero homeobox protein 1) induces transcription of [this gene product] [TRRUST, DoRothEA confidence D; PMID 11554737]
9. Sox2 induces transcription of [this gene product] [Pavlidis2021; PMID 23792023]
10. Binding partners, no direction known: Eya4 [SPIKE; PMID 19606496]; Gmnn [HINT, HPRD; PMID 14973488, 22615398]; Nr4a3 [HINT, HPRD, Lit-BM-17, SPIKE; PMID 11173923, 12543801, 15523651]

Target: Six3
Identifier: Q62233
Protein name: Homeobox protein SIX3